Organism: Tepidimonas aquatica. Proteins placed by automatic annotation (unreviewed entries).

Sub-pathway: L-homocysteine from S-adenosyl-L-homocysteine
Step 1 of 1: adenosylhomocysteinase (EC 3.13.2.1). Genes: ahcY (Taqua_02035, A0A554WG13)
  S-adenosyl-L-homocysteine + H2O = L-homocysteine + adenosine [RHEA:21708]

Pathway: L-homocysteine biosynthesis (amino-acid biosynthesis) in Tepidimonas aquatica.
